LOC_Os03g07830 targets (part 6 of 9)
Oryza sativa Japonica Group, PlantRegMap

Genes with the motif in their promoter, continued:
LOC_Os06g41920, LOC_Os06g41970, LOC_Os06g41990, LOC_Os06g42000, LOC_Os06g42020, LOC_Os06g42060, LOC_Os06g42140, LOC_Os06g42150, LOC_Os06g42190, LOC_Os06g42210, LOC_Os06g42220, LOC_Os06g42250, LOC_Os06g42280, LOC_Os06g42290, LOC_Os06g42310, LOC_Os06g42320, LOC_Os06g42330, LOC_Os06g42350, LOC_Os06g42390, LOC_Os06g42420, LOC_Os06g42460, LOC_Os06g42550, LOC_Os06g42560, LOC_Os06g42580, LOC_Os06g42620,
LOC_Os06g42710, LOC_Os06g42730, LOC_Os06g42770, LOC_Os06g42780, LOC_Os06g42790, LOC_Os06g42810, LOC_Os06g42824, LOC_Os06g42840, LOC_Os06g42870, LOC_Os06g42900, LOC_Os06g42910, LOC_Os06g42980, LOC_Os06g43010, LOC_Os06g43044, LOC_Os06g43060, LOC_Os06g43070, LOC_Os06g43110, LOC_Os06g43120, LOC_Os06g43140, LOC_Os06g43160, LOC_Os06g43210, LOC_Os06g43240, LOC_Os06g43270, LOC_Os06g43320, LOC_Os06g43370,
LOC_Os06g43410, LOC_Os06g43430, LOC_Os06g43460, LOC_Os06g43490, LOC_Os06g43540, LOC_Os06g43560, LOC_Os06g43570, LOC_Os06g43580, LOC_Os06g43630, LOC_Os06g43680, LOC_Os06g43690, LOC_Os06g43720, LOC_Os06g43790, LOC_Os06g43820, LOC_Os06g43830, LOC_Os06g43870, LOC_Os06g43875, LOC_Os06g43890, LOC_Os06g43900, LOC_Os06g43980, LOC_Os06g44000, LOC_Os06g44040, LOC_Os06g44100, LOC_Os06g44130, LOC_Os06g44150,
LOC_Os06g44170, LOC_Os06g44190, LOC_Os06g44220, LOC_Os06g44230, LOC_Os06g44240, LOC_Os06g44250, LOC_Os06g44390, LOC_Os06g44460, LOC_Os06g44540, LOC_Os06g44550, LOC_Os06g44590, LOC_Os06g44640, LOC_Os06g44650, LOC_Os06g44660, LOC_Os06g44700, LOC_Os06g44710, LOC_Os06g44760, LOC_Os06g44770, LOC_Os06g44800, LOC_Os06g44820, LOC_Os06g44830, LOC_Os06g44860, LOC_Os06g44870, LOC_Os06g44880, LOC_Os06g44900,
LOC_Os06g44950, LOC_Os06g44970, LOC_Os06g44980, LOC_Os06g45020, LOC_Os06g45040, LOC_Os06g45050, LOC_Os06g45060, LOC_Os06g45070, LOC_Os06g45130, LOC_Os06g45170, LOC_Os06g45184, LOC_Os06g45220, LOC_Os06g45240, LOC_Os06g45250, LOC_Os06g45260, LOC_Os06g45330, LOC_Os06g45360, LOC_Os06g45370, LOC_Os06g45390, LOC_Os06g45410, LOC_Os06g45490, LOC_Os06g45510, LOC_Os06g45560, LOC_Os06g45570, LOC_Os06g45600,
LOC_Os06g45670, LOC_Os06g45770, LOC_Os06g45880, LOC_Os06g45910, LOC_Os06g45930, LOC_Os06g45950, LOC_Os06g45970, LOC_Os06g46000, LOC_Os06g46020, LOC_Os06g46100, LOC_Os06g46120, LOC_Os06g46240, LOC_Os06g46390, LOC_Os06g46400, LOC_Os06g46440, LOC_Os06g46470, LOC_Os06g46540, LOC_Os06g46560, LOC_Os06g46580, LOC_Os06g46680, LOC_Os06g46700, LOC_Os06g46754, LOC_Os06g46780, LOC_Os06g46799, LOC_Os06g46830,
LOC_Os06g46840, LOC_Os06g46870, LOC_Os06g46880, LOC_Os06g46890, LOC_Os06g47010, LOC_Os06g47020, LOC_Os06g47060, LOC_Os06g47100, LOC_Os06g47140, LOC_Os06g47190, LOC_Os06g47210, LOC_Os06g47270, LOC_Os06g47290, LOC_Os06g47294, LOC_Os06g47300, LOC_Os06g47320, LOC_Os06g47350, LOC_Os06g47450, LOC_Os06g47560, LOC_Os06g47570, LOC_Os06g47580, LOC_Os06g47590, LOC_Os06g47610, LOC_Os06g47630, LOC_Os06g47780,
LOC_Os06g47830, LOC_Os06g47834, LOC_Os06g47840, LOC_Os06g47870, LOC_Os06g47880, LOC_Os06g47920, LOC_Os06g47950, LOC_Os06g48040, LOC_Os06g48065, LOC_Os06g48130, LOC_Os06g48170, LOC_Os06g48210, LOC_Os06g48220, LOC_Os06g48230, LOC_Os06g48235, LOC_Os06g48280, LOC_Os06g48290, LOC_Os06g48350, LOC_Os06g48430, LOC_Os06g48520, LOC_Os06g48560, LOC_Os06g48590, LOC_Os06g48620, LOC_Os06g48630, LOC_Os06g48650,
LOC_Os06g48660, LOC_Os06g48700, LOC_Os06g48720, LOC_Os06g48750, LOC_Os06g48780, LOC_Os06g48860, LOC_Os06g48870, LOC_Os06g48889, LOC_Os06g48920, LOC_Os06g49070, LOC_Os06g49090, LOC_Os06g49100, LOC_Os06g49120, LOC_Os06g49140, LOC_Os06g49150, LOC_Os06g49170, LOC_Os06g49180, LOC_Os06g49185, LOC_Os06g49200, LOC_Os06g49270, LOC_Os06g49290, LOC_Os06g49310, LOC_Os06g49330, LOC_Os06g49350, LOC_Os06g49490,
LOC_Os06g49505, LOC_Os06g49510, LOC_Os06g49520, LOC_Os06g49530, LOC_Os06g49570, LOC_Os06g49620, LOC_Os06g49640, LOC_Os06g49650, LOC_Os06g49680, LOC_Os06g49710, LOC_Os06g49730, LOC_Os06g49740, LOC_Os06g49750, LOC_Os06g49800, LOC_Os06g49830, LOC_Os06g49860, LOC_Os06g49870, LOC_Os06g49980, LOC_Os06g50000, LOC_Os06g50010, LOC_Os06g50090, LOC_Os06g50130, LOC_Os06g50170, LOC_Os06g50290, LOC_Os06g50340,
LOC_Os06g50350, LOC_Os06g50360, LOC_Os06g50450, LOC_Os06g50460, LOC_Os06g50480, LOC_Os06g50580, LOC_Os06g50590, LOC_Os06g50610, LOC_Os06g50620, LOC_Os06g50630, LOC_Os06g50650, LOC_Os06g50679, LOC_Os06g50733, LOC_Os06g50760, LOC_Os06g50770, LOC_Os06g50780, LOC_Os06g50800, LOC_Os06g50880, LOC_Os06g50890, LOC_Os06g50910, LOC_Os06g50970, LOC_Os06g51000, LOC_Os06g51130, LOC_Os06g51140, LOC_Os06g51160,
LOC_Os06g51200, LOC_Os06g51250, LOC_Os06g51270, LOC_Os06g51300, LOC_Os06g51330, LOC_Os06g51340, LOC_Os06g51390, LOC_Os06g51400, LOC_Os06g51420, LOC_Os06g51500, LOC_Os06g51530, LOC_Os07g01030, LOC_Os07g01114, LOC_Os07g01130, LOC_Os07g01170, LOC_Os07g01180, LOC_Os07g01250, LOC_Os07g01320, LOC_Os07g01330, LOC_Os07g01350, LOC_Os07g01420, LOC_Os07g01470, LOC_Os07g01570, LOC_Os07g01580, LOC_Os07g01600,
LOC_Os07g01610, LOC_Os07g01650, LOC_Os07g01690, LOC_Os07g01730, LOC_Os07g01760, LOC_Os07g01850, LOC_Os07g01870, LOC_Os07g01880, LOC_Os07g01920, LOC_Os07g01930, LOC_Os07g01950, LOC_Os07g01960, LOC_Os07g01970, LOC_Os07g02030, LOC_Os07g02040, LOC_Os07g02050, LOC_Os07g02070, LOC_Os07g02080, LOC_Os07g02110, LOC_Os07g02120, LOC_Os07g02180, LOC_Os07g02240, LOC_Os07g02260, LOC_Os07g02270, LOC_Os07g02280,
LOC_Os07g02300, LOC_Os07g02370, LOC_Os07g02410, LOC_Os07g02420, LOC_Os07g02470, LOC_Os07g02600, LOC_Os07g02720, LOC_Os07g02740, LOC_Os07g02760, LOC_Os07g02780, LOC_Os07g02910, LOC_Os07g02950, LOC_Os07g02960, LOC_Os07g03060, LOC_Os07g03070, LOC_Os07g03080, LOC_Os07g03110, LOC_Os07g03130, LOC_Os07g03160, LOC_Os07g03180, LOC_Os07g03190, LOC_Os07g03200, LOC_Os07g03230, LOC_Os07g03250, LOC_Os07g03260,
LOC_Os07g03270, LOC_Os07g03328, LOC_Os07g03368, LOC_Os07g03409, LOC_Os07g03418, LOC_Os07g03458, LOC_Os07g03499, LOC_Os07g03600, LOC_Os07g03640, LOC_Os07g03690, LOC_Os07g03760, LOC_Os07g03780, LOC_Os07g03849, LOC_Os07g03910, LOC_Os07g03980, LOC_Os07g04000, LOC_Os07g04050, LOC_Os07g04150, LOC_Os07g04200, LOC_Os07g04230, LOC_Os07g04240, LOC_Os07g04260, LOC_Os07g04300, LOC_Os07g04310, LOC_Os07g04320,
LOC_Os07g04380, LOC_Os07g04390, LOC_Os07g04460, LOC_Os07g04470, LOC_Os07g04490, LOC_Os07g04500, LOC_Os07g04510, LOC_Os07g04530, LOC_Os07g04540, LOC_Os07g04550, LOC_Os07g04570, LOC_Os07g04580, LOC_Os07g04590, LOC_Os07g04620, LOC_Os07g04720, LOC_Os07g04730, LOC_Os07g04750, LOC_Os07g04800, LOC_Os07g04830, LOC_Os07g04840, LOC_Os07g04850, LOC_Os07g04860, LOC_Os07g04970, LOC_Os07g04990, LOC_Os07g05020,
LOC_Os07g05110, LOC_Os07g05120, LOC_Os07g05145, LOC_Os07g05150, LOC_Os07g05180, LOC_Os07g05210, LOC_Os07g05230, LOC_Os07g05290, LOC_Os07g05310, LOC_Os07g05320, LOC_Os07g05440, LOC_Os07g05450, LOC_Os07g05560, LOC_Os07g05580, LOC_Os07g05620, LOC_Os07g05650, LOC_Os07g05670, LOC_Os07g05680, LOC_Os07g05690, LOC_Os07g05700, LOC_Os07g05710, LOC_Os07g05740, LOC_Os07g05800, LOC_Os07g05830, LOC_Os07g05890,
LOC_Os07g05900, LOC_Os07g05910, LOC_Os07g05920, LOC_Os07g05930, LOC_Os07g05960, LOC_Os07g05970, LOC_Os07g06050, LOC_Os07g06060, LOC_Os07g06080, LOC_Os07g06175, LOC_Os07g06240, LOC_Os07g06410, LOC_Os07g06440, LOC_Os07g06450, LOC_Os07g06460, LOC_Os07g06500, LOC_Os07g06560, LOC_Os07g06610, LOC_Os07g06644, LOC_Os07g06700, LOC_Os07g06720, LOC_Os07g06750, LOC_Os07g06760, LOC_Os07g06790, LOC_Os07g06800,
LOC_Os07g06810, LOC_Os07g06890, LOC_Os07g06960, LOC_Os07g06980, LOC_Os07g06990, LOC_Os07g07000, LOC_Os07g07094, LOC_Os07g07140, LOC_Os07g07160, LOC_Os07g07194, LOC_Os07g07240, LOC_Os07g07260, LOC_Os07g07280, LOC_Os07g07290, LOC_Os07g07310, LOC_Os07g07320, LOC_Os07g07370, LOC_Os07g07400, LOC_Os07g07440, LOC_Os07g07450, LOC_Os07g07500, LOC_Os07g07550, LOC_Os07g07580, LOC_Os07g07590, LOC_Os07g07620,
LOC_Os07g07680, LOC_Os07g07709, LOC_Os07g07740, LOC_Os07g07770, LOC_Os07g07800, LOC_Os07g07820, LOC_Os07g07890, LOC_Os07g07950, LOC_Os07g07990, LOC_Os07g08040, LOC_Os07g08050, LOC_Os07g08060, LOC_Os07g08070, LOC_Os07g08140, LOC_Os07g08150, LOC_Os07g08160, LOC_Os07g08170, LOC_Os07g08180, LOC_Os07g08190, LOC_Os07g08230, LOC_Os07g08320, LOC_Os07g08330, LOC_Os07g08340, LOC_Os07g08380, LOC_Os07g08410,
LOC_Os07g08430, LOC_Os07g08490, LOC_Os07g08520, LOC_Os07g08530, LOC_Os07g08540, LOC_Os07g08660, LOC_Os07g08680, LOC_Os07g08710, LOC_Os07g08790, LOC_Os07g08810, LOC_Os07g08890, LOC_Os07g08940, LOC_Os07g09060, LOC_Os07g09120, LOC_Os07g09150, LOC_Os07g09200, LOC_Os07g09320, LOC_Os07g09330, LOC_Os07g09370, LOC_Os07g09430, LOC_Os07g09480, LOC_Os07g09490, LOC_Os07g09530, LOC_Os07g09590, LOC_Os07g09610,
LOC_Os07g09620, LOC_Os07g09630, LOC_Os07g09640, LOC_Os07g09650, LOC_Os07g09670, LOC_Os07g09814, LOC_Os07g09830, LOC_Os07g09860, LOC_Os07g09950, LOC_Os07g09960, LOC_Os07g09980, LOC_Os07g09990, LOC_Os07g10000, LOC_Os07g10050, LOC_Os07g10080, LOC_Os07g10120, LOC_Os07g10130, LOC_Os07g10170, LOC_Os07g10180, LOC_Os07g10190, LOC_Os07g10250, LOC_Os07g10290, LOC_Os07g10300, LOC_Os07g10360, LOC_Os07g10370,
LOC_Os07g10380, LOC_Os07g10400, LOC_Os07g10540, LOC_Os07g10590, LOC_Os07g10620, LOC_Os07g10640, LOC_Os07g10660, LOC_Os07g10710, LOC_Os07g10720, LOC_Os07g10780, LOC_Os07g10810, LOC_Os07g10890, LOC_Os07g10940, LOC_Os07g11000, LOC_Os07g11010, LOC_Os07g11020, LOC_Os07g11030, LOC_Os07g11050, LOC_Os07g11100, LOC_Os07g11110, LOC_Os07g11170, LOC_Os07g11280, LOC_Os07g11310, LOC_Os07g11340, LOC_Os07g11400,
LOC_Os07g11440, LOC_Os07g11450, LOC_Os07g11530, LOC_Os07g11550, LOC_Os07g11560, LOC_Os07g11580, LOC_Os07g11590, LOC_Os07g11710, LOC_Os07g11790, LOC_Os07g11830, LOC_Os07g11980, LOC_Os07g12100, LOC_Os07g12110, LOC_Os07g12150, LOC_Os07g12160, LOC_Os07g12200, LOC_Os07g12220, LOC_Os07g12260, LOC_Os07g12270, LOC_Os07g12280, LOC_Os07g12320, LOC_Os07g12340, LOC_Os07g12370, LOC_Os07g12380, LOC_Os07g12400,
LOC_Os07g12410, LOC_Os07g12430, LOC_Os07g12460, LOC_Os07g12480, LOC_Os07g12520, LOC_Os07g12570, LOC_Os07g12590, LOC_Os07g12630, LOC_Os07g12640, LOC_Os07g12650, LOC_Os07g12660, LOC_Os07g12700, LOC_Os07g12710, LOC_Os07g12720, LOC_Os07g12740, LOC_Os07g12750, LOC_Os07g12760, LOC_Os07g12790, LOC_Os07g12810, LOC_Os07g12890, LOC_Os07g12900, LOC_Os07g12910, LOC_Os07g13010, LOC_Os07g13100, LOC_Os07g13140,
LOC_Os07g13230, LOC_Os07g13319, LOC_Os07g13430, LOC_Os07g13460, LOC_Os07g13510, LOC_Os07g13550, LOC_Os07g13570, LOC_Os07g13580, LOC_Os07g13590, LOC_Os07g13600, LOC_Os07g13700, LOC_Os07g13770, LOC_Os07g13860, LOC_Os07g13870, LOC_Os07g13900, LOC_Os07g13920, LOC_Os07g13930, LOC_Os07g13980, LOC_Os07g14090, LOC_Os07g14260, LOC_Os07g14310, LOC_Os07g14330, LOC_Os07g14350, LOC_Os07g14400, LOC_Os07g14470,
LOC_Os07g14480, LOC_Os07g14530, LOC_Os07g14630, LOC_Os07g14680, LOC_Os07g14810, LOC_Os07g14830, LOC_Os07g14860, LOC_Os07g15090, LOC_Os07g15120, LOC_Os07g15160, LOC_Os07g15190, LOC_Os07g15230, LOC_Os07g15240, LOC_Os07g15280, LOC_Os07g15340, LOC_Os07g15350, LOC_Os07g15390, LOC_Os07g15500, LOC_Os07g15540, LOC_Os07g15550, LOC_Os07g15560, LOC_Os07g15590, LOC_Os07g15620, LOC_Os07g15640, LOC_Os07g15650,
LOC_Os07g15660, LOC_Os07g15670, LOC_Os07g15700, LOC_Os07g15800, LOC_Os07g15880, LOC_Os07g15910, LOC_Os07g15970, LOC_Os07g15990, LOC_Os07g16150, LOC_Os07g16170, LOC_Os07g16180, LOC_Os07g16210, LOC_Os07g16240, LOC_Os07g16280, LOC_Os07g16330, LOC_Os07g16350, LOC_Os07g16380, LOC_Os07g16440, LOC_Os07g16460, LOC_Os07g16530, LOC_Os07g16540, LOC_Os07g16660, LOC_Os07g16780, LOC_Os07g16830, LOC_Os07g16840,
LOC_Os07g16920, LOC_Os07g16960, LOC_Os07g16980, LOC_Os07g17040, LOC_Os07g17060, LOC_Os07g17070, LOC_Os07g17140, LOC_Os07g17320, LOC_Os07g17340, LOC_Os07g17360, LOC_Os07g17460, LOC_Os07g17470, LOC_Os07g17490, LOC_Os07g17510, LOC_Os07g17520, LOC_Os07g17560, LOC_Os07g17580, LOC_Os07g17689, LOC_Os07g17770, LOC_Os07g17780, LOC_Os07g17900, LOC_Os07g17930, LOC_Os07g17950, LOC_Os07g18030, LOC_Os07g18090,
LOC_Os07g18130, LOC_Os07g18140, LOC_Os07g18180, LOC_Os07g18210, LOC_Os07g18250, LOC_Os07g18290, LOC_Os07g18340, LOC_Os07g18420, LOC_Os07g18480, LOC_Os07g18510, LOC_Os07g18520, LOC_Os07g18540, LOC_Os07g18630, LOC_Os07g18710, LOC_Os07g18720, LOC_Os07g18760, LOC_Os07g18770, LOC_Os07g18830, LOC_Os07g19030, LOC_Os07g19080, LOC_Os07g19110, LOC_Os07g19140, LOC_Os07g19170, LOC_Os07g19190, LOC_Os07g19290,
LOC_Os07g19310, LOC_Os07g19330, LOC_Os07g19340, LOC_Os07g19390, LOC_Os07g19400, LOC_Os07g19420, LOC_Os07g19470, LOC_Os07g19494, LOC_Os07g19550, LOC_Os07g20140, LOC_Os07g20150, LOC_Os07g20160, LOC_Os07g20250, LOC_Os07g20260, LOC_Os07g20310, LOC_Os07g20420, LOC_Os07g20450, LOC_Os07g20510, LOC_Os07g20544, LOC_Os07g20780, LOC_Os07g20790, LOC_Os07g20830, LOC_Os07g20840, LOC_Os07g20900, LOC_Os07g21990,
LOC_Os07g22024, LOC_Os07g22070, LOC_Os07g22210, LOC_Os07g22240, LOC_Os07g22260, LOC_Os07g22310, LOC_Os07g22340, LOC_Os07g22360, LOC_Os07g22390, LOC_Os07g22450, LOC_Os07g22460, LOC_Os07g22610, LOC_Os07g22620, LOC_Os07g22830, LOC_Os07g22840, LOC_Os07g22870, LOC_Os07g22890, LOC_Os07g22900, LOC_Os07g22950, LOC_Os07g23110, LOC_Os07g23130, LOC_Os07g23140, LOC_Os07g23169, LOC_Os07g23210, LOC_Os07g23390,
LOC_Os07g23430, LOC_Os07g23440, LOC_Os07g23460, LOC_Os07g23510, LOC_Os07g23560, LOC_Os07g23570, LOC_Os07g23580, LOC_Os07g23590, LOC_Os07g23630, LOC_Os07g23680, LOC_Os07g23690, LOC_Os07g23730, LOC_Os07g23830, LOC_Os07g23840, LOC_Os07g24090, LOC_Os07g24100, LOC_Os07g24150, LOC_Os07g24170, LOC_Os07g24230, LOC_Os07g24320, LOC_Os07g24370, LOC_Os07g24390, LOC_Os07g24420, LOC_Os07g24480, LOC_Os07g24498,
LOC_Os07g24560, LOC_Os07g24578, LOC_Os07g24630, LOC_Os07g24680, LOC_Os07g24710, LOC_Os07g24800, LOC_Os07g24820, LOC_Os07g24870, LOC_Os07g24880, LOC_Os07g24950, LOC_Os07g24970, LOC_Os07g25070, LOC_Os07g25130, LOC_Os07g25140, LOC_Os07g25160, LOC_Os07g25220, LOC_Os07g25280, LOC_Os07g25310, LOC_Os07g25340, LOC_Os07g25360, LOC_Os07g25370, LOC_Os07g25380, LOC_Os07g25410, LOC_Os07g25420, LOC_Os07g25430,
LOC_Os07g25480, LOC_Os07g25490, LOC_Os07g25540, LOC_Os07g25570, LOC_Os07g25580, LOC_Os07g25620, LOC_Os07g25660, LOC_Os07g25680, LOC_Os07g25690, LOC_Os07g25700, LOC_Os07g25790, LOC_Os07g25810, LOC_Os07g25830, LOC_Os07g26060, LOC_Os07g26240, LOC_Os07g26260, LOC_Os07g26290, LOC_Os07g26310, LOC_Os07g26320, LOC_Os07g26350, LOC_Os07g26410, LOC_Os07g26450, LOC_Os07g26540, LOC_Os07g26570, LOC_Os07g26710,
LOC_Os07g26720, LOC_Os07g26740, LOC_Os07g26890, LOC_Os07g26920, LOC_Os07g26950, LOC_Os07g26960, LOC_Os07g26974, LOC_Os07g26990, LOC_Os07g27020, LOC_Os07g27040, LOC_Os07g27080, LOC_Os07g27100, LOC_Os07g27110, LOC_Os07g27120, LOC_Os07g27140, LOC_Os07g27150, LOC_Os07g27230, LOC_Os07g27310, LOC_Os07g27340, LOC_Os07g27390, LOC_Os07g27410, LOC_Os07g27430, LOC_Os07g27470, LOC_Os07g27480, LOC_Os07g27540,
LOC_Os07g27560, LOC_Os07g27610, LOC_Os07g27620, LOC_Os07g27630, LOC_Os07g27680, LOC_Os07g27700, LOC_Os07g27710, LOC_Os07g27780, LOC_Os07g27790, LOC_Os07g27810, LOC_Os07g27930, LOC_Os07g27980, LOC_Os07g28010, LOC_Os07g28110, LOC_Os07g28190, LOC_Os07g28200, LOC_Os07g28230, LOC_Os07g28280, LOC_Os07g28290, LOC_Os07g28350, LOC_Os07g28360, LOC_Os07g28400, LOC_Os07g28530, LOC_Os07g28580, LOC_Os07g28590,
LOC_Os07g28610, LOC_Os07g28644, LOC_Os07g28670, LOC_Os07g28690, LOC_Os07g28720, LOC_Os07g28790, LOC_Os07g28800, LOC_Os07g28810, LOC_Os07g28840, LOC_Os07g28850, LOC_Os07g28860, LOC_Os07g28880, LOC_Os07g28900, LOC_Os07g28910, LOC_Os07g28940, LOC_Os07g28960, LOC_Os07g28970, LOC_Os07g28990, LOC_Os07g29140, LOC_Os07g29180, LOC_Os07g29190, LOC_Os07g29200, LOC_Os07g29330, LOC_Os07g29380, LOC_Os07g29400,
LOC_Os07g29420, LOC_Os07g29430, LOC_Os07g29440, LOC_Os07g29480, LOC_Os07g29530, LOC_Os07g29560, LOC_Os07g29570, LOC_Os07g29594, LOC_Os07g29700, LOC_Os07g29710, LOC_Os07g29720, LOC_Os07g29730, LOC_Os07g29740, LOC_Os07g29810, LOC_Os07g29880, LOC_Os07g29910, LOC_Os07g29950, LOC_Os07g30010, LOC_Os07g30110, LOC_Os07g30200, LOC_Os07g30210, LOC_Os07g30220, LOC_Os07g30240, LOC_Os07g30310, LOC_Os07g30360,
LOC_Os07g30369, LOC_Os07g30380, LOC_Os07g30450, LOC_Os07g30460, LOC_Os07g30469, LOC_Os07g30480, LOC_Os07g30494, LOC_Os07g30540, LOC_Os07g30620, LOC_Os07g30640, LOC_Os07g30650, LOC_Os07g30750, LOC_Os07g30790, LOC_Os07g30800, LOC_Os07g30810, LOC_Os07g30820, LOC_Os07g30830, LOC_Os07g30890, LOC_Os07g30900, LOC_Os07g30980, LOC_Os07g31000, LOC_Os07g31040, LOC_Os07g31130, LOC_Os07g31200, LOC_Os07g31270,
LOC_Os07g31340, LOC_Os07g31430, LOC_Os07g31440, LOC_Os07g31500, LOC_Os07g31550, LOC_Os07g31620, LOC_Os07g31690, LOC_Os07g31710, LOC_Os07g31720, LOC_Os07g31790, LOC_Os07g31800, LOC_Os07g31840, LOC_Os07g31900, LOC_Os07g31910, LOC_Os07g31940, LOC_Os07g32129, LOC_Os07g32160, LOC_Os07g32210, LOC_Os07g32350, LOC_Os07g32400, LOC_Os07g32406, LOC_Os07g32412, LOC_Os07g32420, LOC_Os07g32430, LOC_Os07g32440,
LOC_Os07g32460, LOC_Os07g32470, LOC_Os07g32530, LOC_Os07g32550, LOC_Os07g32590, LOC_Os07g32670, LOC_Os07g32774, LOC_Os07g32810, LOC_Os07g32830, LOC_Os07g32850, LOC_Os07g32870, LOC_Os07g32890, LOC_Os07g32900, LOC_Os07g32950, LOC_Os07g32960, LOC_Os07g32990, LOC_Os07g33010, LOC_Os07g33050, LOC_Os07g33060, LOC_Os07g33080, LOC_Os07g33090, LOC_Os07g33100, LOC_Os07g33120, LOC_Os07g33170, LOC_Os07g33180,
LOC_Os07g33220, LOC_Os07g33240, LOC_Os07g33260, LOC_Os07g33280, LOC_Os07g33290, LOC_Os07g33300, LOC_Os07g33330, LOC_Os07g33340, LOC_Os07g33380, LOC_Os07g33390, LOC_Os07g33420, LOC_Os07g33520, LOC_Os07g33570, LOC_Os07g33630, LOC_Os07g33680, LOC_Os07g33690, LOC_Os07g33770, LOC_Os07g33830, LOC_Os07g33954, LOC_Os07g34050, LOC_Os07g34090, LOC_Os07g34120, LOC_Os07g34140, LOC_Os07g34150, LOC_Os07g34180,
LOC_Os07g34230, LOC_Os07g34270, LOC_Os07g34330, LOC_Os07g34360, LOC_Os07g34390, LOC_Os07g34520, LOC_Os07g34620, LOC_Os07g34640, LOC_Os07g34660, LOC_Os07g34680, LOC_Os07g34730, LOC_Os07g34740, LOC_Os07g34820, LOC_Os07g34870, LOC_Os07g34880, LOC_Os07g34920, LOC_Os07g34950, LOC_Os07g35050, LOC_Os07g35060, LOC_Os07g35120, LOC_Os07g35130, LOC_Os07g35160, LOC_Os07g35170, LOC_Os07g35190, LOC_Os07g35220,
LOC_Os07g35260, LOC_Os07g35330, LOC_Os07g35390, LOC_Os07g35400, LOC_Os07g35490, LOC_Os07g35630, LOC_Os07g35680, LOC_Os07g35690, LOC_Os07g35760, LOC_Os07g35820, LOC_Os07g35840, LOC_Os07g35870, LOC_Os07g35880, LOC_Os07g35960, LOC_Os07g35990, LOC_Os07g36020, LOC_Os07g36090, LOC_Os07g36100, LOC_Os07g36130, LOC_Os07g36150, LOC_Os07g36190, LOC_Os07g36200, LOC_Os07g36220, LOC_Os07g36250, LOC_Os07g36260,
LOC_Os07g36280, LOC_Os07g36290, LOC_Os07g36300, LOC_Os07g36320, LOC_Os07g36390, LOC_Os07g36460, LOC_Os07g36465, LOC_Os07g36610, LOC_Os07g36670, LOC_Os07g36720, LOC_Os07g36740, LOC_Os07g36750, LOC_Os07g36810, LOC_Os07g36840, LOC_Os07g36890, LOC_Os07g36900, LOC_Os07g36910, LOC_Os07g36920, LOC_Os07g36930, LOC_Os07g36960, LOC_Os07g37020, LOC_Os07g37080, LOC_Os07g37110, LOC_Os07g37156, LOC_Os07g37190,
LOC_Os07g37220, LOC_Os07g37240, LOC_Os07g37300, LOC_Os07g37310, LOC_Os07g37340, LOC_Os07g37370, LOC_Os07g37390, LOC_Os07g37410, LOC_Os07g37420, LOC_Os07g37430, LOC_Os07g37454, LOC_Os07g37470, LOC_Os07g37490, LOC_Os07g37520, LOC_Os07g37550, LOC_Os07g37570, LOC_Os07g37680, LOC_Os07g37700, LOC_Os07g37790, LOC_Os07g37820, LOC_Os07g37940, LOC_Os07g37960, LOC_Os07g38010, LOC_Os07g38090, LOC_Os07g38100,
LOC_Os07g38130, LOC_Os07g38150, LOC_Os07g38160, LOC_Os07g38190, LOC_Os07g38200, LOC_Os07g38220, LOC_Os07g38260, LOC_Os07g38290, LOC_Os07g38310, LOC_Os07g38350, LOC_Os07g38360, LOC_Os07g38370, LOC_Os07g38390, LOC_Os07g38540, LOC_Os07g38600, LOC_Os07g38664, LOC_Os07g38670, LOC_Os07g38690, LOC_Os07g38720, LOC_Os07g38750, LOC_Os07g38760, LOC_Os07g38850, LOC_Os07g38860, LOC_Os07g38880, LOC_Os07g38900,
LOC_Os07g38910, LOC_Os07g38940, LOC_Os07g39040, LOC_Os07g39070, LOC_Os07g39114, LOC_Os07g39120, LOC_Os07g39130, LOC_Os07g39140, LOC_Os07g39260, LOC_Os07g39310, LOC_Os07g39380, LOC_Os07g39400, LOC_Os07g39430, LOC_Os07g39490, LOC_Os07g39500, LOC_Os07g39530, LOC_Os07g39540, LOC_Os07g39560, LOC_Os07g39630, LOC_Os07g39700, LOC_Os07g39720, LOC_Os07g39730, LOC_Os07g39740, LOC_Os07g39750, LOC_Os07g39760,
LOC_Os07g39790, LOC_Os07g39830, LOC_Os07g39880, LOC_Os07g39900, LOC_Os07g39910, LOC_Os07g39950, LOC_Os07g39960, LOC_Os07g39990, LOC_Os07g40090, LOC_Os07g40130, LOC_Os07g40140, LOC_Os07g40180, LOC_Os07g40200, LOC_Os07g40230, LOC_Os07g40320, LOC_Os07g40350, LOC_Os07g40390, LOC_Os07g40404, LOC_Os07g40470, LOC_Os07g40510, LOC_Os07g40520, LOC_Os07g40530, LOC_Os07g40550, LOC_Os07g40580, LOC_Os07g40600,
LOC_Os07g40610, LOC_Os07g40620, LOC_Os07g40670, LOC_Os07g40700, LOC_Os07g40730, LOC_Os07g40740, LOC_Os07g40790, LOC_Os07g40800, LOC_Os07g40820, LOC_Os07g40920, LOC_Os07g40930, LOC_Os07g41014, LOC_Os07g41080, LOC_Os07g41110, LOC_Os07g41120, LOC_Os07g41140, LOC_Os07g41180, LOC_Os07g41190, LOC_Os07g41210, LOC_Os07g41220, LOC_Os07g41260, LOC_Os07g41320, LOC_Os07g41330, LOC_Os07g41370, LOC_Os07g41380,
LOC_Os07g41390, LOC_Os07g41420, LOC_Os07g41460, LOC_Os07g41540, LOC_Os07g41550, LOC_Os07g41564, LOC_Os07g41570, LOC_Os07g41590, LOC_Os07g41660, LOC_Os07g41680, LOC_Os07g41710, LOC_Os07g41730, LOC_Os07g41750, LOC_Os07g41780, LOC_Os07g41800, LOC_Os07g41830, LOC_Os07g41840, LOC_Os07g41950, LOC_Os07g42104, LOC_Os07g42140, LOC_Os07g42150, LOC_Os07g42160, LOC_Os07g42170, LOC_Os07g42270, LOC_Os07g42280,
LOC_Os07g42300, LOC_Os07g42310, LOC_Os07g42354, LOC_Os07g42390, LOC_Os07g42395, LOC_Os07g42400, LOC_Os07g42450, LOC_Os07g42470, LOC_Os07g42500, LOC_Os07g42550, LOC_Os07g42560, LOC_Os07g42570, LOC_Os07g42580, LOC_Os07g42600, LOC_Os07g42610, LOC_Os07g42632, LOC_Os07g42670, LOC_Os07g42714, LOC_Os07g42800, LOC_Os07g42820, LOC_Os07g42834, LOC_Os07g42880, LOC_Os07g42895, LOC_Os07g42950, LOC_Os07g42994,
LOC_Os07g43030, LOC_Os07g43060, LOC_Os07g43080, LOC_Os07g43120, LOC_Os07g43140, LOC_Os07g43160, LOC_Os07g43180, LOC_Os07g43200, LOC_Os07g43210, LOC_Os07g43220, LOC_Os07g43230, LOC_Os07g43260, LOC_Os07g43290, LOC_Os07g43310, LOC_Os07g43360, LOC_Os07g43370, LOC_Os07g43390, LOC_Os07g43440, LOC_Os07g43450, LOC_Os07g43490, LOC_Os07g43500, LOC_Os07g43510, LOC_Os07g43540, LOC_Os07g43600, LOC_Os07g43604,
LOC_Os07g43610, LOC_Os07g43660, LOC_Os07g43690, LOC_Os07g43700, LOC_Os07g43750, LOC_Os07g43820, LOC_Os07g43830, LOC_Os07g43850, LOC_Os07g43860, LOC_Os07g43900, LOC_Os07g43910, LOC_Os07g43925, LOC_Os07g43960, LOC_Os07g43970, LOC_Os07g43980, LOC_Os07g44004, LOC_Os07g44050, LOC_Os07g44100, LOC_Os07g44170, LOC_Os07g44190, LOC_Os07g44299, LOC_Os07g44320, LOC_Os07g44350, LOC_Os07g44360, LOC_Os07g44560,
LOC_Os07g44620, LOC_Os07g44630, LOC_Os07g44700, LOC_Os07g44730, LOC_Os07g44740, LOC_Os07g44790, LOC_Os07g44800, LOC_Os07g44810, LOC_Os07g44850, LOC_Os07g44930, LOC_Os07g44940, LOC_Os07g44950, LOC_Os07g44980, LOC_Os07g44990, LOC_Os07g45000, LOC_Os07g45010, LOC_Os07g45080, LOC_Os07g45120, LOC_Os07g45140, LOC_Os07g45160, LOC_Os07g45170, LOC_Os07g45194, LOC_Os07g45195, LOC_Os07g45210, LOC_Os07g45250,
LOC_Os07g45260, LOC_Os07g45280, LOC_Os07g45290, LOC_Os07g45300, LOC_Os07g45310, LOC_Os07g45320, LOC_Os07g45330, LOC_Os07g45360, LOC_Os07g45370, LOC_Os07g45470, LOC_Os07g45490, LOC_Os07g45560, LOC_Os07g45720, LOC_Os07g45730, LOC_Os07g45800, LOC_Os07g45810, LOC_Os07g45830, LOC_Os07g45840, LOC_Os07g45860, LOC_Os07g46039, LOC_Os07g46080, LOC_Os07g46100, LOC_Os07g46150, LOC_Os07g46300, LOC_Os07g46370,
LOC_Os07g46420, LOC_Os07g46440, LOC_Os07g46470, LOC_Os07g46480, LOC_Os07g46500, LOC_Os07g46510, LOC_Os07g46540, LOC_Os07g46600, LOC_Os07g46610, LOC_Os07g46620, LOC_Os07g46670, LOC_Os07g46690, LOC_Os07g46700, LOC_Os07g46720, LOC_Os07g46740, LOC_Os07g46750, LOC_Os07g46760, LOC_Os07g46770, LOC_Os07g46800, LOC_Os07g46810, LOC_Os07g46890, LOC_Os07g47040, LOC_Os07g47150, LOC_Os07g47180, LOC_Os07g47194,
LOC_Os07g47280, LOC_Os07g47290, LOC_Os07g47300, LOC_Os07g47370, LOC_Os07g47380, LOC_Os07g47410, LOC_Os07g47420, LOC_Os07g47470, LOC_Os07g47480, LOC_Os07g47520, LOC_Os07g47560, LOC_Os07g47580, LOC_Os07g47640, LOC_Os07g47670, LOC_Os07g47680, LOC_Os07g47710, LOC_Os07g47720, LOC_Os07g47780, LOC_Os07g47900, LOC_Os07g48000, LOC_Os07g48070, LOC_Os07g48190, LOC_Os07g48300, LOC_Os07g48320, LOC_Os07g48330,
LOC_Os07g48350, LOC_Os07g48470, LOC_Os07g48480, LOC_Os07g48520, LOC_Os07g48570, LOC_Os07g48690, LOC_Os07g48790, LOC_Os07g48840, LOC_Os07g48850, LOC_Os07g48890, LOC_Os07g48910, LOC_Os07g48930, LOC_Os07g48950, LOC_Os07g49020, LOC_Os07g49070, LOC_Os07g49090, LOC_Os07g49150, LOC_Os07g49180, LOC_Os07g49200, LOC_Os07g49220, LOC_Os07g49230, LOC_Os07g49250, LOC_Os07g49260, LOC_Os07g49300, LOC_Os07g49390,
LOC_Os07g49410, LOC_Os07g49430, LOC_Os07g49460, LOC_Os07g49520, LOC_Os07g49530, LOC_Os08g01130, LOC_Os08g01200, LOC_Os08g01230, LOC_Os08g01274, LOC_Os08g01280, LOC_Os08g01320, LOC_Os08g01440, LOC_Os08g01460, LOC_Os08g01510, LOC_Os08g01540, LOC_Os08g01600, LOC_Os08g01610, LOC_Os08g01620, LOC_Os08g01650, LOC_Os08g01660, LOC_Os08g01680, LOC_Os08g01740, LOC_Os08g01770, LOC_Os08g01840, LOC_Os08g01859,
LOC_Os08g01870, LOC_Os08g01900, LOC_Os08g01930, LOC_Os08g01980, LOC_Os08g02030, LOC_Os08g02080, LOC_Os08g02140, LOC_Os08g02150, LOC_Os08g02200, LOC_Os08g02210, LOC_Os08g02260, LOC_Os08g02300, LOC_Os08g02310, LOC_Os08g02340, LOC_Os08g02354, LOC_Os08g02390, LOC_Os08g02400, LOC_Os08g02410, LOC_Os08g02420, LOC_Os08g02430, LOC_Os08g02470, LOC_Os08g02530, LOC_Os08g02540, LOC_Os08g02560, LOC_Os08g02570,
LOC_Os08g02590, LOC_Os08g02610, LOC_Os08g02640, LOC_Os08g02650, LOC_Os08g02680, LOC_Os08g02720, LOC_Os08g02750, LOC_Os08g02800, LOC_Os08g02840, LOC_Os08g02850, LOC_Os08g02900, LOC_Os08g02904, LOC_Os08g02950, LOC_Os08g02980, LOC_Os08g02990, LOC_Os08g03030, LOC_Os08g03060, LOC_Os08g03120, LOC_Os08g03170, LOC_Os08g03180, LOC_Os08g03390, LOC_Os08g03410, LOC_Os08g03430, LOC_Os08g03450, LOC_Os08g03460,
LOC_Os08g03510, LOC_Os08g03520, LOC_Os08g03530, LOC_Os08g03540, LOC_Os08g03550, LOC_Os08g03570, LOC_Os08g03579, LOC_Os08g03590, LOC_Os08g03670, LOC_Os08g03710, LOC_Os08g03760, LOC_Os08g03770, LOC_Os08g03780, LOC_Os08g03790, LOC_Os08g03800, LOC_Os08g03830, LOC_Os08g03910, LOC_Os08g03970, LOC_Os08g03990, LOC_Os08g04150, LOC_Os08g04170, LOC_Os08g04280, LOC_Os08g04290, LOC_Os08g04360, LOC_Os08g04440,
LOC_Os08g04480, LOC_Os08g04490, LOC_Os08g04530, LOC_Os08g04580, LOC_Os08g04590, LOC_Os08g04610, LOC_Os08g04620, LOC_Os08g04630, LOC_Os08g04670, LOC_Os08g04700, LOC_Os08g04720, LOC_Os08g04770, LOC_Os08g04800, LOC_Os08g04810, LOC_Os08g04830, LOC_Os08g04850, LOC_Os08g04870, LOC_Os08g04920, LOC_Os08g04939, LOC_Os08g04970, LOC_Os08g05020, LOC_Os08g05040, LOC_Os08g05070, LOC_Os08g05100, LOC_Os08g05140
